OGLUM04G23830 targets
Oryza glumaepatula, PlantRegMap

Method: promoter scan with the factor's binding motif, no further support

Genes with the motif in their promoter (115):
EPlOGLuG00000000106, EPlOGLuG00000000504, EPlOGLuG00000001007, EPlOGLuG00000001355, EPlOGLuG00000001357, EPlOGLuG00000001358, EPlOGLuG00000001448, EPlOGLuG00000001500, EPlOGLuG00000001630, EPlOGLuG00000002546, EPlOGLuG00000003338, OGLUM01G01570, OGLUM01G01640, OGLUM01G03200, OGLUM01G05350, OGLUM01G05950, OGLUM01G07930, OGLUM01G14700, OGLUM01G26710, OGLUM01G27360, OGLUM01G27800, OGLUM01G31930, OGLUM01G37610, OGLUM01G39800, OGLUM01G42860,
OGLUM01G43380, OGLUM01G49550, OGLUM02G01660, OGLUM02G06950, OGLUM02G15610, OGLUM02G16540, OGLUM02G19770, OGLUM02G24090, OGLUM02G28460, OGLUM02G29190, OGLUM02G31650, OGLUM02G32930, OGLUM02G34430, OGLUM02G35160, OGLUM02G38140, OGLUM03G01800, OGLUM03G01960, OGLUM03G04170, OGLUM03G10840, OGLUM03G15300, OGLUM03G16020, OGLUM03G20660, OGLUM03G33680, OGLUM03G37190, OGLUM03G37370,
OGLUM03G41030, OGLUM04G01030, OGLUM04G02390, OGLUM04G02720, OGLUM04G04590, OGLUM04G05750, OGLUM04G09870, OGLUM04G09940, OGLUM04G14020, OGLUM04G15380, OGLUM04G26640, OGLUM04G28100, OGLUM04G28350, OGLUM04G28540, OGLUM04G28580, OGLUM04G30450, OGLUM05G01420, OGLUM05G02590, OGLUM05G05020, OGLUM05G06610, OGLUM05G12730, OGLUM05G16850, OGLUM05G20450, OGLUM05G21280, OGLUM05G21300,
OGLUM05G24130, OGLUM06G07810, OGLUM06G12200, OGLUM06G17610, OGLUM06G19030, OGLUM06G26520, OGLUM06G28980, OGLUM07G01890, OGLUM07G08970, OGLUM07G14710, OGLUM07G17100, OGLUM07G19660, OGLUM08G01680, OGLUM08G07110, OGLUM08G09260, OGLUM08G16060, OGLUM08G18130, OGLUM08G24990, OGLUM09G02590, OGLUM10G01700, OGLUM10G07860, OGLUM10G08150, OGLUM10G11880, OGLUM10G12440, OGLUM10G15650,
OGLUM10G16800, OGLUM10G16900, OGLUM11G00240, OGLUM11G00430, OGLUM11G07010, OGLUM11G12210, OGLUM11G16960, OGLUM11G20490, OGLUM12G01080, OGLUM12G01090, OGLUM12G01210, OGLUM12G07200, OGLUM12G13830, OGLUM12G18430, OGLUM12G21330
